Organism: Psilopogon haemacephalus. Proteins placed by automatic annotation (unreviewed entries).

Member: protein xylosyltransferase (EC 2.4.2.26). Genes: Xylt1 (PSIHAE_R13713, A0A7K9BUC3), Xylt2 (PSIHAE_R07662, A0A7K9CBN0)
  L-seryl-[protein] + UDP-alpha-D-xylose = 3-O-(beta-D-xylosyl)-L-seryl-[protein] + UDP + H(+) [RHEA:50192]

Pathway: chondroitin sulfate biosynthesis (glycan metabolism) in Psilopogon haemacephalus.
